Oxidoreductases: acting on NADH or NADPH (EC 1.6) in the metabolic network seed_Seed224308_1 of Bacillus subtilis (strain 168)

- quinone reductase (rxn08976): NADH + H(+) + 2-demethylmenaquinone-8 => NAD(+) + 2-demethylmenaquinol-8 [cytoplasm]. Genes: peg.1230 or peg.183 or peg.3216 or peg.3226. EC 1.6.5.2
- NADH dehydrogenase (menaquinone-8 & 0 protons) (rxn08971): NADH + menaquinone-8 + H(+) => NAD(+) + menaquinol-8 [cytoplasm]. Genes: peg.1230 or peg.183 or peg.3216 or peg.3226. EC 1.6.5.3
- dihydronicotinamide adenine dinucleotide-coenzyme Q reductase (rxn08975): NADH + ubiquinone-8 + H(+) => ubiquinol-8 + NAD(+) [cytoplasm]. Genes: peg.1230 or peg.183 or peg.3216 or peg.3226. EC 1.6.5.9
